# Chromatin organisation > DNA methylation > cytosine methylation reader activities > methylation reader (MBD5-6)

Organism: Brassica oleracea
Source: MapMan bin assignment (PLAZA 5.0)

Genes assigned to this bin (4):
- BolC3t13827H
- BolC2t07349H
- BolC1t03263H
- BolC9t58040H

Identifier: 12.5.4.2
Parent bin: Chromatin organisation > DNA methylation > cytosine methylation reader activities
